# Protein export - Candidatus Kinetoplastidibacterium stringomonadis
KEGG pathway kon03060
Organism: Candidatus Kinetoplastidibacterium stringomonadis (Prokaryotes > Bacteria > Betaproteobacteria > Kinetoplastidibacterium)
Genes are placed on KEGG's reference pathway by orthology. The organism may not use every step.
Class: Genetic Information Processing > Folding, sorting and degradation

[Genes]
* CONE_0154: preprotein translocase subunit SecY [K03076]
* CONE_0192: preprotein translocase subunit SecE [K03073]
* CONE_0765: preprotein translocase subunit SecG [K03075]
* CONE_0337: preprotein translocase subunit SecD [K03072]
* CONE_0336: preprotein translocase subunit SecF [K03074]
* CONE_0338: preprotein translocase subunit YajC [K03210]
* CONE_0197: preprotein translocase subunit YidC [K03217]
* CONE_0832: preprotein translocase subunit SecA [K03070; EC 7.4.2.8]
* CONE_0067: preprotein translocase subunit SecB [K03071]
* CONE_0295: signal recognition particle subunit SRP54 [K03106; EC 3.6.5.4]
* CONE_0494: fused signal recognition particle receptor [K03110]
* CONE_0702: signal peptidase I [K03100; EC 3.4.21.89]
* CONE_0448: signal peptidase II [K03101; EC 3.4.23.36]
